Organism: Pseudonocardia sediminis. Proteins placed by automatic annotation (unreviewed entries).

Other members. Genes: EV383_3941 (A0A4Q7UZ13)

Pathway: acetoin degradation (ketone degradation) in Pseudonocardia sediminis.
